MapMan bin: Solute transport > carrier-mediated transport > IT superfamily > proton:sodium cation antiporter (NHD)
Species: Erigeron canadensis
Database: MapMan bin assignment (PLAZA 5.0)
Identifier: 24.2.7.3
Parent bin: Solute transport > carrier-mediated transport > IT superfamily

Genes assigned to this bin (1):
- ECA236G2359
